A KEGG organism pathway
Organism: Rodentibacter pneumotropicus (Prokaryotes > Bacteria > other Gammaproteobacteria > Rodentibacter)
Projected from a reference pathway through KEGG orthologs, so not all of it need apply to this organism.

## Reactions
* 5-Oxoproline => L-Glutamate. ATP + 5-Oxoproline + 2 H2O <=> ADP + Orthophosphate + L-Glutamate (R00251, EC 3.5.2.9). Catalysed by 5-oxoprolinase (ATP-hydrolysing) subunit A: NCTC8284_01996; 5-oxoprolinase (ATP-hydrolysing) subunit B: kipI (NCTC8284_01998); 5-oxoprolinase (ATP-hydrolysing) subunit C: NCTC8284_01997.
* NADPH + Glutathione disulfide => NADP+ + Glutathione. 2 Glutathione + NADP+ <=> Glutathione disulfide + NADPH + H+ (R00115, EC 1.8.1.7). Catalysed by glutathione reductase (NADPH): gor_2 (NCTC8284_00741).
* Glutathione => Cys-Gly + L-Glutamate. Glutathione + H2O <=> Cys-Gly + L-Glutamate (R00494, EC 3.4.19.13). Catalysed by gamma-glutamyltranspeptidase / glutathione hydrolase: ggt_1 (NCTC8284_00227).
* Cys-Gly => Glycine + L-Cysteine. Cys-Gly + H2O <=> L-Cysteine + Glycine (R00899, EC 3.4.13.-). Catalysed by dipeptidase D: pepD_2 (NCTC8284_00366).
* Glutathione + L-Amino acid => (5-L-Glutamyl)-L-amino acid + Cys-Gly. Glutathione + L-Amino acid <=> Cys-Gly + (5-L-Glutamyl)-L-amino acid (R01262, EC 2.3.2.2). Catalysed by gamma-glutamyltranspeptidase / glutathione hydrolase: ggt_1.
* R-S-Glutathione => R-S-Cysteinylglycine + L-Glutamate. R-S-Glutathione + H2O <=> R-S-Cysteinylglycine + L-Glutamate (R03916, EC 2.3.2.2). Catalysed by gamma-glutamyltranspeptidase / glutathione hydrolase: ggt_1.
* R-S-Cysteinylglycine => S-Substituted L-cysteine + Glycine. R-S-Cysteinylglycine + H2O <=> S-Substituted L-cysteine + Glycine (R04951, EC 3.4.13.-). Catalysed by dipeptidase D: pepD_2.
* Glutathione => Glutathione disulfide. 2 Glutathione + ROOH <=> Glutathione disulfide + H2O + ROH (R12578, EC 1.11.1.27). Catalysed by glutathione-dependent peroxiredoxin: NCTC8284_00497.
* NADP+ => NADPH. 6-Phospho-D-gluconate + NADP+ <=> D-Ribulose 5-phosphate + CO2 + NADPH + H+ (R01528, EC 1.1.1.44). Catalysed by 6-phosphogluconate dehydrogenase: gnd_2 (NCTC8284_00007).
* NADP+ => NADPH. beta-D-Glucose 6-phosphate + NADP+ <=> D-Glucono-1,5-lactone 6-phosphate + NADPH + H+ (R02736, EC 1.1.1.363, 1.1.1.49). Catalysed by glucose-6-phosphate 1-dehydrogenase: zwf (NCTC8284_00012).

Name of this pathway: Glutathione metabolism - Rodentibacter pneumotropicus
KEGG pathway rpne00480
Class: Metabolism > Metabolism of other amino acids
